Lysine degradation - Brucella anthropi OAB
KEGG pathway oah00310
Organism: Brucella anthropi OAB (Prokaryotes > Bacteria > Alphaproteobacteria > Brucella)
The steps and any description are KEGG's general ones. This genome's genes are matched to them by orthology.
Class: Metabolism > Amino acid metabolism

Lysine degradation, bacteria, L-lysine => D-lysine => succinate (module M00960, partly present):
(1) L-Lysine <=> D-Lysine (R00460, EC 5.1.1.10). Catalysed by amino-acid racemase: DR92_2391.
(2) D-Lysine <=> 6-Amino-2-oxohexanoate (R13034). Catalysed by D-lysine oxidase: DR92_2783.
(3) 6-Amino-2-oxohexanoate => Delta1-Piperideine-2-carboxylate. 6-Amino-2-oxohexanoate <=> Delta1-Piperideine-2-carboxylate + H2O (R04175). Non-enzymatic.
(4) Delta1-Piperideine-2-carboxylate => L-Pipecolate. L-Pipecolate + NADP+ <=> Delta1-Piperideine-2-carboxylate + NADPH + H+ (R02203, EC 1.5.1.21). Catalysed by delta1-piperideine-2-carboxylate reductase: DR92_3606.
(5) L-Pipecolate => (S)-2,3,4,5-Tetrahydropyridine-2-carboxylate. (S)-2,3,4,5-Tetrahydropyridine-2-carboxylate <=> L-Pipecolate (R08414). Catalysed by L-pipecolate oxidase: DR92_1028.
(6) (S)-2,3,4,5-Tetrahydropyridine-2-carboxylate => L-2-Aminoadipate 6-semialdehyde. Reaction R02317. No gene is listed for this step.
(7) L-2-Aminoadipate 6-semialdehyde <=> L-2-Aminoadipate (R13037). Catalysed by L-aminoadipate-semialdehyde dehydrogenase: DR92_1025.
(8) L-2-Aminoadipate <=> 2-Oxoadipate. Reaction R01939. No gene is listed for this step.
(9) 2-Oxoadipate => (R)-2-Hydroxyglutarate. 2-Oxoadipate + Oxygen <=> (R)-2-Hydroxyglutarate + CO2 (R13011, EC 1.13.11.93). Catalysed by 2-oxoadipate dioxygenase/decarboxylase: DR92_1026.
(10) (R)-2-Hydroxyglutarate => 2-Oxoglutarate. Reaction R13036. No gene is listed for this step.
(11) 2-Oxoglutarate => Succinate. Reaction R12216. No gene is listed for this step.

Further reactions:
5-Oxopentanoate <=> Glutarate. 5-Oxopentanoate + NAD+ + H2O <=> Glutarate + NADH + H+ (R02401, EC 1.2.1.20). Catalysed by succinate-semialdehyde dehydrogenase / glutarate-semialdehyde dehydrogenase: DR92_3854, DR92_830.
(S)-2-Hydroxyglutarate => 2-Oxoglutarate. (S)-2-Hydroxyglutarate + Quinone <=> 2-Oxoglutarate + Hydroquinone (R12217, EC 1.1.5.13). Catalysed by (S)-2-hydroxyglutarate dehydrogenase: DR92_857.
Glutarate => Glutaryl-CoA. Glutarate + Succinyl-CoA <=> Glutaryl-CoA + Succinate (R13035, EC 2.8.3.-). Catalysed by glutaryl-CoA transferase: DR92_1672.
Glutaryl-CoA => Crotonoyl-CoA. Glutaryl-CoA + Electron-transferring flavoprotein <=> Crotonoyl-CoA + Reduced electron-transferring flavoprotein + CO2 (R02488, EC 1.3.8.6). Catalysed by glutaryl-CoA dehydrogenase: DR92_1673.
Crotonoyl-CoA => (S)-3-Hydroxybutanoyl-CoA. (S)-3-Hydroxybutanoyl-CoA <=> Crotonoyl-CoA + H2O (R03026, EC 4.2.1.17). Catalysed by enoyl-CoA hydratase: DR92_250; 3-hydroxyacyl-CoA dehydrogenase / enoyl-CoA hydratase / 3-hydroxybutyryl-CoA epimerase: DR92_4224.
(S)-3-Hydroxybutanoyl-CoA <=> Acetoacetyl-CoA. (S)-3-Hydroxybutanoyl-CoA + NAD+ <=> Acetoacetyl-CoA + NADH + H+ (R01975, EC 1.1.1.35). Catalysed by 3-hydroxyacyl-CoA dehydrogenase / enoyl-CoA hydratase / 3-hydroxybutyryl-CoA epimerase: DR92_4224.
Acetoacetyl-CoA => Acetyl-CoA. 2 Acetyl-CoA <=> CoA + Acetoacetyl-CoA (R00238, EC 2.3.1.9). Catalysed by acetyl-CoA C-acetyltransferase: DR92_3396, DR92_4223, phbA (DR92_681).
[Dihydrolipoyllysine-residue succinyltransferase] S-glutaryldihydrolipoyllysine => Glutaryl-CoA. Glutaryl-CoA + Enzyme N6-(dihydrolipoyl)lysine <=> CoA + [Dihydrolipoyllysine-residue succinyltransferase] S-glutaryldihydrolipoyllysine (R02571, EC 2.3.1.61). Catalysed by 2-oxoglutarate dehydrogenase E2 component (dihydrolipoamide succinyltransferase): sucB (DR92_475).
Enzyme N6-(dihydrolipoyl)lysine => Enzyme N6-(lipoyl)lysine. Enzyme N6-(dihydrolipoyl)lysine + NAD+ <=> Enzyme N6-(lipoyl)lysine + NADH + H+ (R07618, EC 1.8.1.4). Catalysed by dihydrolipoyl dehydrogenase: lpdA (DR92_1555), lpdA (DR92_2932), lpdA (DR92_479).
5-Aminopentanal => 5-Aminopentanoate. 5-Aminopentanal + NAD+ + H2O <=> 5-Aminopentanoate + NADH + H+ (R12215, EC 1.2.1.19). Catalysed by aminobutyraldehyde dehydrogenase: DR92_3754.
D-Lysine <=> 6-Amino-2-oxohexanoate. D-Lysine + 2-Oxo acid <=> 6-Amino-2-oxohexanoate + D-Amino acid (R02851, EC 2.6.1.21). Catalysed by D-alanine transaminase: DR92_2925, DR92_993.
4-Trimethylammoniobutanal => 4-Trimethylammoniobutanoate. 4-Trimethylammoniobutanal + NAD+ + H2O <=> 4-Trimethylammoniobutanoate + NADH + H+ (R03283, EC 1.2.1.3). Catalysed by aldehyde dehydrogenase (NAD+): aldA (DR92_2710), DR92_3672, DR92_848.
